Carbon fixation in photosynthetic organisms - Bacillus cereus biovar anthracis CI
KEGG pathway bal00710
Organism: Bacillus cereus biovar anthracis CI (Prokaryotes > Bacteria > Bacilli > Bacillus)
Projected from a reference pathway through KEGG orthologs, so not all of it need apply to this organism.
Class: Metabolism > Energy metabolism

Reductive pentose phosphate cycle (Calvin cycle) (module M00165, partly present):
(1) CO2 + D-Ribulose 1,5-bisphosphate => 3-Phospho-D-glycerate. Reaction R00024. No gene is listed for this step.
(2) 3-Phospho-D-glycerate => 3-Phospho-D-glyceroyl phosphate. ATP + 3-Phospho-D-glycerate <=> ADP + 3-Phospho-D-glyceroyl phosphate (R01512, EC 2.7.2.3). Catalysed by phosphoglycerate kinase: pgk (BACI_c51200).
(3) 3-Phospho-D-glyceroyl phosphate => D-Glyceraldehyde 3-phosphate. D-Glyceraldehyde 3-phosphate + Orthophosphate + NAD+ <=> 3-Phospho-D-glyceroyl phosphate + NADH + H+ (R01061, EC 1.2.1.12, 1.2.1.59). Catalysed by glyceraldehyde 3-phosphate dehydrogenase (phosphorylating): gap (BACI_c51210); glyceraldehyde-3-phosphate dehydrogenase (NAD(P)+) (phosphorylating): BACI_c45760. Alternatively: D-Glyceraldehyde 3-phosphate + Orthophosphate + NADP+ <=> 3-Phospho-D-glyceroyl phosphate + NADPH + H+ (R01063, EC 1.2.1.59). Catalysed by glyceraldehyde-3-phosphate dehydrogenase (NAD(P)+) (phosphorylating): BACI_c45760.
(4) D-Glyceraldehyde 3-phosphate <=> Glycerone phosphate (R01015, EC 5.3.1.1). Catalysed by triosephosphate isomerase (TIM): tpiA (BACI_c51190).
(5) D-Glyceraldehyde 3-phosphate + Glycerone phosphate => D-Fructose 1,6-bisphosphate. D-Fructose 1,6-bisphosphate <=> Glycerone phosphate + D-Glyceraldehyde 3-phosphate (R01068, EC 4.1.2.13). Catalysed by fructose-bisphosphate aldolase, class II: fbaA (BACI_c24850), BACI_c53300.
(6) D-Fructose 1,6-bisphosphate => D-Fructose 6-phosphate. D-Fructose 1,6-bisphosphate + H2O <=> D-Fructose 6-phosphate + Orthophosphate (R00762, EC 3.1.3.11). Catalysed by fructose-1,6-bisphosphatase II: BACI_c49670, fbp (BACI_c53280).
(7) D-Fructose 6-phosphate + D-Glyceraldehyde 3-phosphate <=> D-Erythrose 4-phosphate + D-Xylulose 5-phosphate (R01067, EC 2.2.1.1). Catalysed by transketolase: BACI_c33340, tkt (BACI_c36320).
(8) D-Erythrose 4-phosphate + Glycerone phosphate => Sedoheptulose 1,7-bisphosphate. Sedoheptulose 1,7-bisphosphate <=> Glycerone phosphate + D-Erythrose 4-phosphate (R01829, EC 4.1.2.13). Catalysed by fructose-bisphosphate aldolase, class II: fbaA, BACI_c53300.
(9) From the product of step 7: D-Erythrose 4-phosphate + D-Fructose 6-phosphate => Sedoheptulose 7-phosphate + D-Glyceraldehyde 3-phosphate. Sedoheptulose 7-phosphate + D-Glyceraldehyde 3-phosphate <=> D-Erythrose 4-phosphate + D-Fructose 6-phosphate (R08575, EC 2.2.1.2). Catalysed by transaldolase: tal (BACI_c06800), BACI_c33320.
(10) From the product of step 8: Sedoheptulose 1,7-bisphosphate => Sedoheptulose 7-phosphate. Reaction R01845. No gene is listed for this step.
(11) Sedoheptulose 7-phosphate + D-Glyceraldehyde 3-phosphate <=> D-Ribose 5-phosphate + D-Xylulose 5-phosphate (R01641, EC 2.2.1.1). Catalysed by transketolase: BACI_c33340, tkt.
(12) D-Ribose 5-phosphate <=> D-Ribulose 5-phosphate (R01056, EC 5.3.1.6). Catalysed by ribose 5-phosphate isomerase A: rpiA (BACI_c27550); ribose 5-phosphate isomerase B: rpi (BACI_c53120).
(13) From the product of step 11: D-Xylulose 5-phosphate => D-Ribulose 5-phosphate. D-Ribulose 5-phosphate <=> D-Xylulose 5-phosphate (R01529, EC 5.1.3.1). Catalysed by ribulose-phosphate 3-epimerase: rpe (BACI_c38130).
(14) D-Ribulose 5-phosphate => D-Ribulose 1,5-bisphosphate. Reaction R01523. No gene is listed for this step.

Further reactions:
* Oxaloacetate => (S)-Malate. (S)-Malate + NAD+ <=> Oxaloacetate + NADH + H+ (R00342, EC 1.1.1.37). Catalysed by malate dehydrogenase: mdh1 (BACI_c45840).
* Oxaloacetate => Phosphoenolpyruvate. ATP + Oxaloacetate <=> ADP + Phosphoenolpyruvate + CO2 (R00341, EC 4.1.1.49). Catalysed by phosphoenolpyruvate carboxykinase (ATP): pckA (BACI_c47670).
